Pathway: Arginine and proline metabolism - Desulfobulbus propionicus
KEGG pathway dpr00330
Organism: Desulfobulbus propionicus (Prokaryotes > Bacteria > Thermodesulfobacteriota > Desulfobulbus)
Projected from a reference pathway through KEGG orthologs, so not all of it need apply to this organism.
Class: Metabolism > Amino acid metabolism

## Proline biosynthesis, glutamate => proline (module M00015, complete in this genome)
1) L-Glutamate => L-Glutamyl 5-phosphate. ATP + L-Glutamate <=> ADP + L-Glutamyl 5-phosphate (R00239, EC 2.7.2.11). Catalysed by glutamate 5-kinase: Despr_1085.
2) L-Glutamyl 5-phosphate => L-Glutamate 5-semialdehyde. L-Glutamate 5-semialdehyde + Orthophosphate + NADP+ <=> L-Glutamyl 5-phosphate + NADPH + H+ (R03313, EC 1.2.1.41). Catalysed by glutamate-5-semialdehyde dehydrogenase: Despr_1086.
3) L-Glutamate 5-semialdehyde <=> (S)-1-Pyrroline-5-carboxylate. L-Glutamate 5-semialdehyde <=> (S)-1-Pyrroline-5-carboxylate + H2O (R03314). Non-enzymatic.
4) (S)-1-Pyrroline-5-carboxylate <=> L-Proline. L-Proline + NADP+ <=> (S)-1-Pyrroline-5-carboxylate + NADPH + H+ (R01251, EC 1.5.1.2). Catalysed by pyrroline-5-carboxylate reductase: Despr_1586.

## Polyamine biosynthesis, arginine => agmatine => putrescine => spermidine (module M00133, partly present)
1) L-Arginine => Agmatine. L-Arginine <=> Agmatine + CO2 (R00566, EC 4.1.1.19). Catalysed by arginine decarboxylase: Despr_0066.
2) Agmatine => Putrescine. Agmatine + H2O <=> Putrescine + Urea (R01157, EC 3.5.3.11). Catalysed by agmatinase: Despr_1531.
3) New starting compound: S-Adenosyl-L-methionine => S-Adenosylmethioninamine. Reaction R00178. No gene is listed for this step.
4) S-Adenosylmethioninamine + Putrescine => Spermidine. S-Adenosylmethioninamine + Putrescine <=> 5'-Methylthioadenosine + Spermidine (R01920, EC 2.5.1.16). Catalysed by spermidine synthase: Despr_0023.

## Further reactions
* (S)-1-Pyrroline-5-carboxylate <=> L-Proline. L-Proline + NAD+ <=> (S)-1-Pyrroline-5-carboxylate + NADH + H+ (R01248, EC 1.5.1.2). Catalysed by pyrroline-5-carboxylate reductase: Despr_1586.
* N-Carbamoylputrescine => Putrescine. N-Carbamoylputrescine + H2O <=> Putrescine + CO2 + Ammonia (R01152, EC 3.5.1.53). Catalysed by N-carbamoylputrescine amidase: Despr_1132.
* Agmatine => N1-[(S)-3-amino-3-carboxypropyl]agmatine. N1-[(S)-3-amino-3-carboxypropyl]agmatine + NADP+ + H2O <=> Agmatine + L-Aspartate 4-semialdehyde + NADPH + H+ (R13291, EC 1.5.1.55). Catalysed by carboxyaminopropylagmatine dehydrogenase: Despr_3035.
* N1-[(S)-3-amino-3-carboxypropyl]agmatine => N1-(3-Aminopropyl)agmatine. N1-[(S)-3-amino-3-carboxypropyl]agmatine <=> N1-(3-Aminopropyl)agmatine + CO2 (R13284, EC 4.1.1.127). Catalysed by carboxyaminopropylagmatine decarboxylase: Despr_3034.
* L-1-Pyrroline-3-hydroxy-5-carboxylate => Hydroxyproline. Hydroxyproline + NAD+ <=> L-1-Pyrroline-3-hydroxy-5-carboxylate + NADH + H+ (R03291, EC 1.5.1.2). Catalysed by pyrroline-5-carboxylate reductase: Despr_1586.
* L-1-Pyrroline-3-hydroxy-5-carboxylate => Hydroxyproline. Hydroxyproline + NADP+ <=> L-1-Pyrroline-3-hydroxy-5-carboxylate + NADPH + H+ (R03293, EC 1.5.1.2). Catalysed by pyrroline-5-carboxylate reductase: Despr_1586.
* L-erythro-4-Hydroxyglutamate => (4R)-4-Hydroxy-2-oxoglutarate. L-erythro-4-Hydroxyglutamate + 2-Oxoglutarate <=> (4R)-4-Hydroxy-2-oxoglutarate + L-Glutamate (R05052, EC 2.6.1.1). Catalysed by aspartate aminotransferase: Despr_0862; aspartate aminotransferase: Despr_1050.

## Compounds on the reference map, across all species
CO2; Peptide; Ammonia; S-Adenosyl-L-methionine; Pyruvate; L-Glutamate; Glyoxylate; L-Aspartate; L-Arginine; L-Glutamine; L-Ornithine; Urea; Fumarate; Putrescine; L-Proline; Carbamoyl phosphate; Agmatine; Sarcosine; p-Coumaroyl-CoA; Creatine; Spermidine; L-Citrulline; 4-Aminobutanoate; Feruloyl-CoA; 5-Aminopentanoate; 2,5-Dioxopentanoate; N-Carbamoylputrescine; N-Acetylornithine; L-Aspartate 4-semialdehyde; Nitric oxide; 4-Aminobutyraldehyde; Guanidinoacetate; N-Acetyl-L-glutamate; Spermine; D-Proline; Creatinine; Homocarnosine; 1,3-Diaminopropane; Urea-1-carboxylate; 4-Guanidinobutanoate; N-Carbamoylsarcosine; 5-Amino-2-oxopentanoic acid; S-Adenosylmethioninamine; Hydroxyproline; L-Glutamate 5-semialdehyde; N-Acetyl-L-glutamate 5-semialdehyde; Nopaline; 4-Oxoproline; Phosphocreatine; N-Methylhydantoin; 4-Guanidinobutanal; N-Acetylputrescine; 4-Acetamidobutanoate; 4-Guanidinobutanamide; Phosphoguanidinoacetate; L-Glutamyl 5-phosphate; N2-Succinyl-L-arginine; Norspermidine; N-(L-Arginino)succinate; N2-Succinyl-L-ornithine; cis-4-Hydroxy-D-proline; 1-Pyrroline-2-carboxylate; 5-Guanidino-2-oxopentanoate; (S)-1-Pyrroline-5-carboxylate; N-Acetyl-L-glutamate 5-phosphate; Octopine; L-1-Pyrroline-3-hydroxy-5-carboxylate; 1-Pyrroline-4-hydroxy-2-carboxylate; p-Coumaroylagmatine; N-Succinyl-L-glutamate; N-Succinyl-L-glutamate 5-semialdehyde; N(omega)-Hydroxyarginine; N4-Acetylaminobutanal; L-4-Hydroxyglutamate semialdehyde; Linatine; 2-Oxo-4-hydroxy-5-aminovalerate; Pyrrole-2-carboxylate; L-Arginine phosphate; (4R)-4-Hydroxy-2-oxoglutarate; L-erythro-4-Hydroxyglutamate; Feruloylputrescine; N-Acetyl-L-citrulline; gamma-L-Glutamylputrescine; gamma-Glutamyl-gamma-aminobutyraldehyde; 4-(L-gamma-Glutamylamino)butanoate; N-Succinyl-L-citrulline; Carboxyspermidine; Carboxynorspermidine; Feruloylagmatine; p-Coumaroylputrescine

## Modules complete in this genome
* Proline biosynthesis, glutamate => proline (M00015)
